# G3V661
Organism: Rattus norvegicus (translated from human by orthology)
Evidence: text mining, prediction, high-throughput screens or automatic expansion of pathway diagrams; not curated as such by hand
Identifier: G3V661

Text-mined or predicted regulation:
Phosphorylation at Ser703 by Csnk1e [KEA; PMID 17570479]; Csnk2a2 [KEA; PMID 17570479]
Phosphorylation at Ser706 by Csnk1e [KEA; PMID 17570479]; Csnk2a2 [KEA; PMID 17570479]